# Cell cycle organisation > mitosis and meiosis > chromosome segregation > kinetochore proteins > NDC80 outer kinetochore complex > component SPC25

Organism: Helianthus annuus
Source: MapMan bin assignment (PLAZA 5.0)

Genes assigned to this bin (1):
- HanXRQChr05g0154591

Identifier: 13.3.2.3.2.3
Parent bin: Cell cycle organisation > mitosis and meiosis > chromosome segregation > kinetochore proteins > NDC80 outer kinetochore complex
